Fatty acid biosynthesis in Parolsenella catena

Class: Lipid metabolism. Proteins placed by automatic annotation (unreviewed entries).

Other members. Genes: acpP (Pcatena_14970, A0A3G9KAG5)
